Organism: Spirodela polyrhiza
Source: MapMan bin assignment (MapMan store resource 545)

Genes assigned to this bin (1):
- spipo2g0022800

MapMan bin: Protein biosynthesis > translation initiation > Pre-Initiation Complex (PIC) module > eIF3 mRNA-to-PIC binding complex > component eIF3a
Identifier: 17.3.1.3.1
Parent bin: Protein biosynthesis > translation initiation > Pre-Initiation Complex (PIC) module > eIF3 mRNA-to-PIC binding complex
